Organism: Lentilactobacillus buchneri subsp. silagei CD034. Proteins placed by automatic annotation (unreviewed entries).

Member: glucuronate isomerase (EC 5.3.1.12). Genes: uxaC (LBUCD034_2207, J9W4C1)
  D-glucuronate = D-fructuronate [RHEA:13049]
  aldehydo-D-galacturonate = keto-D-tagaturonate [RHEA:27702]
Member: mannonate dehydratase (EC 4.2.1.8). Genes: uxuA (LBUCD034_0664, J9VZX4)
  D-mannonate = 2-dehydro-3-deoxy-D-gluconate + H2O [RHEA:20097]

Pathway: pentose and glucuronate interconversion (carbohydrate metabolism) in Lentilactobacillus buchneri subsp. silagei CD034.
